Thiamine diphosphate biosynthesis in Aureibacillus halotolerans

Class: Cofactor biosynthesis. Proteins placed by automatic annotation (unreviewed entries).

Sub-pathway: thiamine phosphate from 4-amino-2-methyl-5-diphosphomethylpyrimidine and 4-methyl-5-(2-phosphoethyl)-thiazole
Step 1 of 1: thiamine phosphate synthase (EC 2.5.1.3). Genes: thiE (EV213_103270, A0A4R6U5E0)
  2-[(2R,5Z)-2-carboxy-4-methylthiazol-5(2H)-ylidene]ethyl phosphate + 4-amino-2-methyl-5-(diphosphooxymethyl)pyrimidine + 2 H(+) = thiamine phosphate + CO2 + diphosphate [RHEA:47844]
  2-(2-carboxy-4-methylthiazol-5-yl)ethyl phosphate + 4-amino-2-methyl-5-(diphosphooxymethyl)pyrimidine + 2 H(+) = thiamine phosphate + CO2 + diphosphate [RHEA:47848]
  4-methyl-5-(2-phosphooxyethyl)-thiazole + 4-amino-2-methyl-5-(diphosphooxymethyl)pyrimidine + H(+) = thiamine phosphate + diphosphate [RHEA:22328]

Sub-pathway: thiamine diphosphate from thiamine phosphate
Step 1 of 1: thiamine-phosphate kinase (EC 2.7.4.16). Genes: thiL (EV213_1223, A0A4R6TVE0)
  thiamine phosphate + ATP = thiamine diphosphate + ADP [RHEA:15913]

Not placed at a step:
Member: glycine oxidase (EC 1.4.3.19). Genes: EV213_103267 (A0A4R6UAH0)
  glycine + O2 + H2O = glyoxylate + H2O2 + NH4(+) [RHEA:11532]
Member: tRNA uracil 4-sulfurtransferase (EC 2.8.1.4). Genes: thiI (EV213_10848, A0A4R6TZM8)
  [ThiI sulfur-carrier protein]-S-sulfanyl-L-cysteine + a uridine in tRNA + 2 reduced [2Fe-2S]-[ferredoxin] + ATP + H(+) = [ThiI sulfur-carrier protein]-L-cysteine + a 4-thiouridine in tRNA + 2 oxidized [2Fe-2S]-[ferredoxin] + AMP + diphosphate [RHEA:24176]
  [ThiS sulfur-carrier protein]-C-terminal Gly-Gly-AMP + S-sulfanyl-L-cysteinyl-[cysteine desulfurase] + AH2 = [ThiS sulfur-carrier protein]-C-terminal-Gly-aminoethanethioate + L-cysteinyl-[cysteine desulfurase] + A + AMP + 2 H(+) [RHEA:43340]
Member: thiazole synthase (EC 2.8.1.10). Genes: thiG (EV213_103268, A0A4R6U7D9)
  [ThiS sulfur-carrier protein]-C-terminal-Gly-aminoethanethioate + 2-iminoacetate + 1-deoxy-D-xylulose 5-phosphate = [ThiS sulfur-carrier protein]-C-terminal Gly-Gly + 2-[(2R,5Z)-2-carboxy-4-methylthiazol-5(2H)-ylidene]ethyl phosphate + 2 H2O + H(+) [RHEA:26297]
Member: aminopyrimidine aminohydrolase (EC 3.5.99.2). Genes: EV213_11018 (A0A4R6TWP1)
  4-amino-5-aminomethyl-2-methylpyrimidine + H2O = 4-amino-5-hydroxymethyl-2-methylpyrimidine + NH4(+) [RHEA:31799]
  thiamine + H2O = 5-(2-hydroxyethyl)-4-methylthiazole + 4-amino-5-hydroxymethyl-2-methylpyrimidine + H(+) [RHEA:17509]
